Cellular respiration > oxidative phosphorylation > cytochrome c oxidase complex > core components > component COX3
Setaria viridis, MapMan bin assignment (PLAZA 5.0)

Identifier: 2.4.5.1.3
Parent bin: Cellular respiration > oxidative phosphorylation > cytochrome c oxidase complex > core components

Genes assigned to this bin (1):
- LOC117848652 (cytochrome c oxidase subunit 3)
